# Carbapenem biosynthesis - Klebsiella electrica
KEGG pathway ree00332
Organism: Klebsiella electrica (Prokaryotes > Bacteria > Enterobacteria > Klebsiella)
Derived from the reference map by orthology, which does not show that the pathway is active here.
Class: Metabolism > Biosynthesis of other secondary metabolites

Reactions
  L-Glutamate => L-Glutamyl 5-phosphate. ATP + L-Glutamate <=> ADP + L-Glutamyl 5-phosphate (R00239, EC 2.7.2.11). Catalysed by glutamate 5-kinase: proB (electrica_04053).
  L-Glutamyl 5-phosphate => L-Glutamate 5-semialdehyde. L-Glutamate 5-semialdehyde + Orthophosphate + NADP+ <=> L-Glutamyl 5-phosphate + NADPH + H+ (R03313, EC 1.2.1.41). Catalysed by glutamate-5-semialdehyde dehydrogenase: proA (electrica_04054).
